Organism: Porphyromonas uenonis 60-3
Category: Metabolite Pathway / Metabolic
Propagated by homology from SMP0002076

## Reactions among these elements
1. D-glucosamine 6-phosphate <=> Glucosamine-1P; catalysed by phosphoglucosamine mutase

## Proteins
Cysteine--tRNA ligase; Phosphoglucosamine mutase

## Genes in the diagram
PORUE0001_0614, PORUE0001_1175, mfd, PORUE0001_0543, cysS, hutI, glmM

## Compounds and other labels in the diagram
1,6-anhydro-N-acetyl-β-muramate; Acetic acid; Acetyl-CoA; Adenosine diphosphate; Adenosine triphosphate; Coenzyme A; D-glucosamine 6-phosphate; D-Lactic acid; diphosphate; GlcNAc-1,6-anhMurNAc-L-Ala-?-D-Glu-DAP-D-Ala; Glucosamine-1P; Hydrogen Ion; L-Ala-γ-D-Glu-DAP-D-Ala; Lipopolysaccharide; N-Acetyl-D-glucosamine; N-Acetyl-D-Glucosamine 6-Phosphate; N-Acetyl-glucosamine 1-phosphate; N-acetyl-β-D-glucosamine(anhydrous)-N-acetylmuramate; N-Acetylmuramate 6-phosphate; Protein; Uridine diphosphate-N-acetylglucosamine; Uridine triphosphate; Water

## Description
Most bacteria, including Escherichia coli, are composed of murein which protects and stabilizes the cell wall. Over half of the murein is broken down by Escherichia coli and recycled for the next generation. The main muropeptide is GlcNAc-anhydro-N-acetylmuramic acid (anhMurNAc)-l-Ala-γ-d-Glu-meso-Dap-d-Ala which enters the cytoplasm by AmpG protein. The peptide is then released from the muropeptide. 1,6-Anhydro-N-acetylmuramic acid (anhMurNAc) is recycled by its conversion to N-acetylglucosamine-phosphate (GlcNAc-P). The sugar is phosphorylated by anhydro-N-acetylmuramic acid kinase (AnmK) to produce MurNAc-P. Etherase cleaves MurNAc-P to produce N-acetyl-D-glucosamine 6-phosphate. The product can undergo further degradation or be recycled into peptidoglycan monomers. The pathway's final product is a peptidoglycan biosynthesis precursor, UDP-N-acetyl-α-D-muramate. The enzyme muropeptide ligase (mpl), attaches the recovered Ala-Glu-DAP tripeptide to the precursor UDP-N-acetyl-α-D-muramate to return to the peptide to the peptidoglycan biosynthetic pathway to synthesize the cell wall.

Pathway: 1,6-Anhydro-N-acetylmuramic Acid Recycling (SMP0477970, PW499610)